# alpha-Linolenic acid metabolism - Oxyura jamaicensis (ruddy duck)
KEGG pathway oja00592
Organism: Oxyura jamaicensis (ruddy duck) (Eukaryotes > Animals > Birds > Anseriformes)
The steps and any description are KEGG's general ones. This genome's genes are matched to them by orthology.
Only part of this genome's gene assignments is listed here.
Class: Metabolism > Lipid metabolism

Reactions
  OPC8-CoA => trans-2-Enoyl-OPC8-CoA. OPC8-CoA + FAD <=> trans-2-Enoyl-OPC8-CoA + FADH2 (R07888, EC 1.3.3.6). Catalysed by acyl-CoA oxidase: ACOX1 (118175721).
  3-Oxo-OPC8-CoA => OPC6-CoA. OPC6-CoA + Acetyl-CoA <=> CoA + 3-Oxo-OPC8-CoA (R07891, EC 2.3.1.16). Catalysed by acetyl-CoA acyltransferase 1: ACAA1 (118161774).
  OPC6-CoA => trans-2-Enoyl-OPC6-CoA. OPC6-CoA + FAD <=> trans-2-Enoyl-OPC6-CoA + FADH2 (R07892, EC 1.3.3.6). Catalysed by acyl-CoA oxidase: ACOX1.
  3-Oxo-OPC6-CoA => OPC4-CoA. OPC4-CoA + Acetyl-CoA <=> CoA + 3-Oxo-OPC6-CoA (R07895, EC 2.3.1.16). Catalysed by acetyl-CoA acyltransferase 1: ACAA1.
  OPC4-CoA => trans-2-Enoyl-OPC4-CoA. OPC4-CoA + FAD <=> trans-2-Enoyl-OPC4-CoA + FADH2 (R07896, EC 1.3.3.6). Catalysed by acyl-CoA oxidase: ACOX1.
  3-Oxo-OPC4-CoA => (+)-7-Isojasmonic acid CoA. (+)-7-Isojasmonic acid CoA + Acetyl-CoA <=> CoA + 3-Oxo-OPC4-CoA (R07899, EC 2.3.1.16). Catalysed by acetyl-CoA acyltransferase 1: ACAA1.
  (9Z,12Z,15Z)-Octadecatrienoic acid => Stearidonic acid. (9Z,12Z,15Z)-Octadecatrienoic acid + Reduced acceptor + Oxygen <=> Stearidonic acid + Acceptor + 2 H2O (R07861, EC 1.14.19.-). Catalysed by acyl-CoA 6-desaturase (Delta-6 desaturase): FADS2 (118167420).
  Phosphatidylcholine => (9Z,12Z,15Z)-Octadecatrienoic acid. Phosphatidylcholine + H2O <=> 1-Acyl-sn-glycero-3-phosphocholine + (9Z,12Z,15Z)-Octadecatrienoic acid (R07859, EC 3.1.1.4). Catalysed by phospholipase B1, membrane-associated: PLB1 (118163716); cytosolic phospholipase A2: 118168529; calcium-independent phospholipase A2: PLA2G6 (118174141).
